Organism: Hymenobacter perfusus. Proteins placed by automatic annotation (unreviewed entries).

Sub-pathway: L-serine from 3-phospho-D-glycerate
Step 1 of 3: phosphoglycerate dehydrogenase (EC 1.1.1.95); 2-oxoglutarate reductase (EC 1.1.1.399). Genes: EI293_15900 (A0A428K7T0)
  (2R)-3-phosphoglycerate + NAD(+) = 3-phosphooxypyruvate + NADH + H(+) [RHEA:12641]
  (R)-2-hydroxyglutarate + NAD(+) = 2-oxoglutarate + NADH + H(+) [RHEA:49612]

Pathway: L-serine biosynthesis (amino-acid biosynthesis) in Hymenobacter perfusus.
